A KEGG organism pathway
Organism: Lineus longissimus (bootlace worm) (Eukaryotes > Animals > other Protostomes > Ribbon worms)
Genes are placed on KEGG's reference pathway by orthology. The organism may not use every step.

## Reactions
  Sulfate <=> Adenylyl sulfate. ATP + Sulfate <=> Diphosphate + Adenylyl sulfate (R00529, EC 2.7.7.4). Catalysed by 3'-phosphoadenosine 5'-phosphosulfate synthase: 135496369.
  Adenylyl sulfate => 3'-Phosphoadenylyl sulfate. ATP + Adenylyl sulfate <=> ADP + 3'-Phosphoadenylyl sulfate (R00509, EC 2.7.1.25). Catalysed by 3'-phosphoadenosine 5'-phosphosulfate synthase: 135496369.
  O-Acetyl-L-serine + Hydrogen sulfide => L-Cysteine. O-Acetyl-L-serine + Hydrogen sulfide <=> L-Cysteine + Acetate (R00897, EC 2.5.1.47). Catalysed by cysteine synthase: 135485214.
  3'-Phosphoadenylyl sulfate => Adenylyl sulfate. 3'-Phosphoadenylyl sulfate + H2O <=> Adenylyl sulfate + Orthophosphate (R00508, EC 3.1.3.7). Catalysed by 3'(2'), 5'-bisphosphate nucleotidase: 135484484; Golgi-resident PAP phosphatase: 135486192.
  Sulfite => Sulfate. Sulfite + Oxygen + H2O <=> Sulfate + Hydrogen peroxide (R00533, EC 1.8.3.1). Catalysed by sulfite oxidase: 135482528.
  Hydrogen sulfide => S-Sulfanylglutathione. Hydrogen sulfide + Glutathione + Quinone <=> S-Sulfanylglutathione + Hydroquinone (R11929, EC 1.8.5.8). Catalysed by eukaryotic sulfide quinone oxidoreductase: 135498641.
  S-Sulfanylglutathione => Sulfite. S-Sulfanylglutathione + Oxygen + H2O <=> Glutathione + Sulfite (R08678, EC 1.13.11.18). Catalysed by sulfur dioxygenase: 135502263.
  Methanethiol => Hydrogen sulfide. Methanethiol + Oxygen + H2O <=> Hydrogen sulfide + Formaldehyde + Hydrogen peroxide (R01851, EC 1.8.3.4). Catalysed by methanethiol oxidase: 135503499.
  Thiosulfate => Sulfite. Thiosulfate + Cyanide ion <=> Sulfite + Thiocyanate (R01931, EC 2.8.1.1). Catalysed by thiosulfate/3-mercaptopyruvate sulfurtransferase: 135495188.

Name of this pathway: Sulfur metabolism - Lineus longissimus (bootlace worm)
KEGG pathway llon00920
Class: Metabolism > Energy metabolism

Sulfur is an essential element for life and the metabolism of organic sulfur compounds plays an important role in the global sulfur cycle. Sulfur occurs in various oxidation states ranging from +6 in sulfate to -2 in sulfide (H2S). Sulfate reduction can occur in both an energy consuming assimilatory pathway and an energy producing dissimilatory pathway. The assimilatory pathway, which is found in a wide range of organisms, produces reduced sulfur compounds for the biosynthesis of S-containing amino acids and does not lead to direct excretion of sulfide. In the dissimilatory pathway, which is restricted to obligatory anaerobic bacterial and archaeal lineages, sulfate (or sulfur) is the terminal electron acceptor of the respiratory chain producing large quantities of inorganic sulfide. Both pathways start from the activation of sulfate by reaction with ATP to form adenylyl sulfate (APS). In the assimilatory pathway APS is converted to 3'-phosphoadenylyl sulfate (PAPS) and then reduced to sulfite, and sulfite is further reduced to sulfide by the assimilatory sulfite reductase. In the dissimilatory pathway APS is directly reduced to sulfite, and sulfite is further reduced to sulfide by the dissimilatory sulfite reductase. The capacity for oxidation of sulfur is quite widespread among bacteria and archaea, comprising phototrophs and chemolithoautotrophs. The SOX (sulfur-oxidation) system is a well-known sulfur oxidation pathway and is found in both photosynthetic and non-photosynthetic sulfur-oxidizing bacteria. Green sulfur bacteria and purple sulfur bacteria carry out anoxygenic photosynthesis with reduced sulfur compounds such as sulfide and elemental sulfur, as well as thiosulfate (in some species with the SOX system), as the electron donor for photoautotrophic growth. In some chemolithoautotrophic sulfur oxidizers (such as Thiobacillus denitrificans), it has been suggested that dissimilatory sulfur reduction enzymes operate in the reverse direction, forming a sulfur oxidation pathway from sulfite to APS and then to sulfate.
